A KEGG organism pathway
Organism: Pseudomonas tolaasii (Prokaryotes > Bacteria > other Gammaproteobacteria > Pseudomonas)
Derived from the reference map by orthology, which does not show that the pathway is active here.
Only part of this genome's gene assignments is listed here.

## Reaction sequence 1
(1) Pyruvate + Thiamin diphosphate => 2-(alpha-Hydroxyethyl)thiamine diphosphate. Pyruvate + Thiamin diphosphate <=> 2-(alpha-Hydroxyethyl)thiamine diphosphate + CO2 (R00014, EC 1.2.4.1). Catalysed by pyruvate dehydrogenase E1 component: aceE (I7845_02365), mdeB (I7845_15780).
(2) 2-(alpha-Hydroxyethyl)thiamine diphosphate + Enzyme N6-(lipoyl)lysine <=> [Dihydrolipoyllysine-residue acetyltransferase] S-acetyldihydrolipoyllysine + Thiamin diphosphate (R03270, EC 1.2.4.1). Catalysed by pyruvate dehydrogenase E1 component: aceE, mdeB.
(3) [Dihydrolipoyllysine-residue acetyltransferase] S-acetyldihydrolipoyllysine => Acetyl-CoA + Enzyme N6-(dihydrolipoyl)lysine. Acetyl-CoA + Enzyme N6-(dihydrolipoyl)lysine <=> CoA + [Dihydrolipoyllysine-residue acetyltransferase] S-acetyldihydrolipoyllysine (R02569, EC 2.3.1.12). Catalysed by pyruvate dehydrogenase E2 component (dihydrolipoyllysine-residue acetyltransferase): aceF (I7845_02360).
- Alternative to steps 1-3: Pyruvate => Acetyl-CoA. Pyruvate + CoA + NAD+ <=> Acetyl-CoA + CO2 + NADH + H+ (R00209, EC 1.2.1.104). Catalysed by pyruvate dehydrogenase E1 component: aceE, mdeB; dihydrolipoyl dehydrogenase: lpdA (I7845_08885), lpdA (I7845_18705); pyruvate dehydrogenase E2 component (dihydrolipoyllysine-residue acetyltransferase): aceF.
(4) Enzyme N6-(dihydrolipoyl)lysine <=> Enzyme N6-(lipoyl)lysine. Enzyme N6-(dihydrolipoyl)lysine + NAD+ <=> Enzyme N6-(lipoyl)lysine + NADH + H+ (R07618, EC 1.8.1.4). Catalysed by dihydrolipoyl dehydrogenase: lpdA.

## Reaction sequence 2
(1) Octanoyl-[acp] => [Lipoyl-carrier protein E2]-N6-octanoyl-L-lysine. Octanoyl-[acp] + Lipoyl-carrier protein E2 <=> [Lipoyl-carrier protein E2]-N6-octanoyl-L-lysine + Acyl-carrier protein (R12427, EC 2.3.1.181). Catalysed by lipoyl(octanoyl) transferase: lipB (I7845_25420).
(2) [Lipoyl-carrier protein E2]-N6-octanoyl-L-lysine => Enzyme N6-(dihydrolipoyl)lysine. [Lipoyl-carrier protein E2]-N6-octanoyl-L-lysine + [Fe-S] cluster scaffold protein carrying a [4Fe-4S]2+ cluster + 2 S-Adenosyl-L-methionine + 2 Reduced [2Fe-2S] ferredoxin + 8 H+ <=> Enzyme N6-(dihydrolipoyl)lysine + [Fe-S] cluster scaffold protein + 2 Hydrogen sulfide + 4 Fe2+ + 2 L-Methionine + 2 5'-Deoxyadenosine + 2 Oxidized [2Fe-2S] ferredoxin (R12423, EC 2.8.1.8). Catalysed by lipoyl synthase: lipA (I7845_13855), lipA (I7845_25415).
(3) From the substrate of step 1: Octanoyl-[acp] => [Glycine cleavage system H]-N6-octanoyl-L-lysine. Octanoyl-[acp] + Glycine cleavage system H <=> [Glycine cleavage system H]-N6-octanoyl-L-lysine + Acyl-carrier protein (R12428, EC 2.3.1.181). Catalysed by lipoyl(octanoyl) transferase: lipB.
(4) [Glycine cleavage system H]-N6-octanoyl-L-lysine => Dihydrolipoylprotein. [Glycine cleavage system H]-N6-octanoyl-L-lysine + [Fe-S] cluster scaffold protein carrying a [4Fe-4S]2+ cluster + 2 S-Adenosyl-L-methionine + 2 Reduced [2Fe-2S] ferredoxin + 8 H+ <=> Dihydrolipoylprotein + [Fe-S] cluster scaffold protein + 2 Hydrogen sulfide + 4 Fe2+ + 2 L-Methionine + 2 5'-Deoxyadenosine + 2 Oxidized [2Fe-2S] ferredoxin (R12424, EC 2.8.1.8). Catalysed by lipoyl synthase: lipA.

## Reaction sequence 3
(1) Glycine + Lipoylprotein <=> [Protein]-S8-aminomethyldihydrolipoyllysine + CO2 (R03425, EC 1.4.4.2). Catalysed by glycine cleavage system P protein (glycine dehydrogenase): gcvP (I7845_13875), gcvP (I7845_22930).
(2) [Protein]-S8-aminomethyldihydrolipoyllysine + Tetrahydrofolate <=> Dihydrolipoylprotein + 5,10-Methylenetetrahydrofolate + Ammonia (R04125, EC 2.1.2.10). Catalysed by glycine cleavage system T protein (aminomethyltransferase): gcvT (I7845_13860), gcvT (I7845_22940), gcvT (I7845_27720).
(3) Dihydrolipoylprotein <=> Lipoylprotein. Dihydrolipoylprotein + NAD+ <=> Lipoylprotein + NADH + H+ (R03815, EC 1.8.1.4). Catalysed by dihydrolipoyl dehydrogenase: lpdA.
(4) From the substrate of step 2: Glycine + Tetrahydrofolate => Ammonia + 5,10-Methylenetetrahydrofolate. Glycine + Tetrahydrofolate + NAD+ <=> 5,10-Methylenetetrahydrofolate + Ammonia + CO2 + NADH + H+ (R01221, EC 1.4.1.27). Catalysed by glycine cleavage system P protein (glycine dehydrogenase): gcvP; dihydrolipoyl dehydrogenase: lpdA; glycine cleavage system T protein (aminomethyltransferase): gcvT; glycine cleavage system H protein: gcvH (I7845_13880), gcvH (I7845_22925), gcvH (I7845_27715).

## Further reactions
- Links Enzyme N6-(dihydrolipoyl)lysine + 2-Methylpropanoyl-CoA and [Dihydrolipoyllysine-residue (2-methylpropanoyl)transferase] S-(2-methylpropanoyl)dihydrolipoyllysine. 2-Methylpropanoyl-CoA + Enzyme N6-(dihydrolipoyl)lysine <=> CoA + [Dihydrolipoyllysine-residue (2-methylpropanoyl)transferase] S-(2-methylpropanoyl)dihydrolipoyllysine (R02662, EC 2.3.1.168). Catalysed by 2-oxoisovalerate dehydrogenase E2 component (dihydrolipoyl transacylase): I7845_18700.
- Links Enzyme N6-(dihydrolipoyl)lysine + (S)-2-Methylbutanoyl-CoA and [Dihydrolipoyllysine-residue (2-methylpropanoyl)transferase] S-(2-methylbutanoyl)dihydrolipoyllysine. (S)-2-Methylbutanoyl-CoA + Enzyme N6-(dihydrolipoyl)lysine <=> CoA + [Dihydrolipoyllysine-residue (2-methylpropanoyl)transferase] S-(2-methylbutanoyl)dihydrolipoyllysine (R03174, EC 2.3.1.168). Catalysed by 2-oxoisovalerate dehydrogenase E2 component (dihydrolipoyl transacylase): I7845_18700.
- Links Enzyme N6-(dihydrolipoyl)lysine + 3-Methylbutanoyl-CoA and [Dihydrolipoyllysine-residue (2-methylpropanoyl)transferase] S-(3-methylbutanoyl)dihydrolipoyllysine. 3-Methylbutanoyl-CoA + Enzyme N6-(dihydrolipoyl)lysine <=> CoA + [Dihydrolipoyllysine-residue (2-methylpropanoyl)transferase] S-(3-methylbutanoyl)dihydrolipoyllysine (R04097, EC 2.3.1.168). Catalysed by 2-oxoisovalerate dehydrogenase E2 component (dihydrolipoyl transacylase): I7845_18700.
- 2-Oxoglutarate + Thiamin diphosphate => 3-Carboxy-1-hydroxypropyl-ThPP. 2-Oxoglutarate + Thiamin diphosphate <=> 3-Carboxy-1-hydroxypropyl-ThPP + CO2 (R00621, EC 1.2.4.2). Catalysed by 2-oxoglutarate dehydrogenase E1 component: I7845_08875.
- 3-Carboxy-1-hydroxypropyl-ThPP + Enzyme N6-(lipoyl)lysine <=> [Dihydrolipoyllysine-residue succinyltransferase] S-succinyldihydrolipoyllysine + Thiamin diphosphate (R03316, EC 1.2.4.2). Catalysed by 2-oxoglutarate dehydrogenase E1 component: I7845_08875.
- Links Thiamin diphosphate + 3-Methyl-2-oxobutanoic acid and 2-Methyl-1-hydroxypropyl-ThPP. 3-Methyl-2-oxobutanoic acid + Thiamin diphosphate <=> 2-Methyl-1-hydroxypropyl-ThPP + CO2 (R07599, EC 1.2.4.4). Catalysed by 2-oxoisovalerate dehydrogenase E1 component subunit alpha: I7845_18690.
- Links 2-Methyl-1-hydroxypropyl-ThPP + Enzyme N6-(lipoyl)lysine and Thiamin diphosphate + [Dihydrolipoyllysine-residue (2-methylpropanoyl)transferase] S-(2-methylpropanoyl)dihydrolipoyllysine. 2-Methyl-1-hydroxypropyl-ThPP + Enzyme N6-(lipoyl)lysine <=> [Dihydrolipoyllysine-residue (2-methylpropanoyl)transferase] S-(2-methylpropanoyl)dihydrolipoyllysine + Thiamin diphosphate (R07600, EC 1.2.4.4). Catalysed by 2-oxoisovalerate dehydrogenase E1 component subunit alpha: I7845_18690.
- Links Thiamin diphosphate + 4-Methyl-2-oxopentanoate and 3-Methyl-1-hydroxybutyl-ThPP. 4-Methyl-2-oxopentanoate + Thiamin diphosphate <=> 3-Methyl-1-hydroxybutyl-ThPP + CO2 (R07601, EC 1.2.4.4). Catalysed by 2-oxoisovalerate dehydrogenase E1 component subunit alpha: I7845_18690.
- Links 3-Methyl-1-hydroxybutyl-ThPP + Enzyme N6-(lipoyl)lysine and Thiamin diphosphate + [Dihydrolipoyllysine-residue (2-methylpropanoyl)transferase] S-(3-methylbutanoyl)dihydrolipoyllysine. 3-Methyl-1-hydroxybutyl-ThPP + Enzyme N6-(lipoyl)lysine <=> [Dihydrolipoyllysine-residue (2-methylpropanoyl)transferase] S-(3-methylbutanoyl)dihydrolipoyllysine + Thiamin diphosphate (R07602, EC 1.2.4.4). Catalysed by 2-oxoisovalerate dehydrogenase E1 component subunit alpha: I7845_18690.
- Links Thiamin diphosphate + (S)-3-Methyl-2-oxopentanoic acid and 2-Methyl-1-hydroxybutyl-ThPP. (S)-3-Methyl-2-oxopentanoic acid + Thiamin diphosphate <=> 2-Methyl-1-hydroxybutyl-ThPP + CO2 (R07603, EC 1.2.4.4). Catalysed by 2-oxoisovalerate dehydrogenase E1 component subunit alpha: I7845_18690.
- Links 2-Methyl-1-hydroxybutyl-ThPP + Enzyme N6-(lipoyl)lysine and Thiamin diphosphate + [Dihydrolipoyllysine-residue (2-methylpropanoyl)transferase] S-(2-methylbutanoyl)dihydrolipoyllysine. 2-Methyl-1-hydroxybutyl-ThPP + Enzyme N6-(lipoyl)lysine <=> [Dihydrolipoyllysine-residue (2-methylpropanoyl)transferase] S-(2-methylbutanoyl)dihydrolipoyllysine + Thiamin diphosphate (R07604, EC 1.2.4.4). Catalysed by 2-oxoisovalerate dehydrogenase E1 component subunit alpha: I7845_18690.
- [Dihydrolipoyllysine-residue succinyltransferase] S-glutaryldihydrolipoyllysine => Enzyme N6-(dihydrolipoyl)lysine + Glutaryl-CoA. Glutaryl-CoA + Enzyme N6-(dihydrolipoyl)lysine <=> CoA + [Dihydrolipoyllysine-residue succinyltransferase] S-glutaryldihydrolipoyllysine (R02571, EC 2.3.1.61). Catalysed by 2-oxoglutarate dehydrogenase E2 component (dihydrolipoamide succinyltransferase): odhB (I7845_08880).
- [Dihydrolipoyllysine-residue succinyltransferase] S-succinyldihydrolipoyllysine => Succinyl-CoA + Enzyme N6-(dihydrolipoyl)lysine. Succinyl-CoA + Enzyme N6-(dihydrolipoyl)lysine <=> CoA + [Dihydrolipoyllysine-residue succinyltransferase] S-succinyldihydrolipoyllysine (R02570, EC 2.3.1.61). Catalysed by 2-oxoglutarate dehydrogenase E2 component (dihydrolipoamide succinyltransferase): odhB.

This pathway is Lipoic acid metabolism - Pseudomonas tolaasii.
KEGG pathway ptol00785
Class: Metabolism > Metabolism of cofactors and vitamins

## Modules complete in this genome
- Glycine cleavage system (M00621)
- Pyruvate oxidation, pyruvate => acetyl-CoA (M00307)
- Lipoic acid biosynthesis, plants and bacteria, octanoyl-ACP => dihydrolipoyl-E2/H (M00881)
